EMBL GEMs Pricia antarctica DSM 23421: Carbohydrates and related molecules
Organism: Pricia antarctica DSM 23421
6 reactions and 5 genes.
The model file names no subsystems; reactions are grouped by the subsystem or pathway that their identifiers have in BiGG, VMH, KEGG or MetaCyc, so a group may be only a fragment of its pathway.

- L-Arabinose + H+ + NADPH <-> NADP+ + L Arabinitol in the cytosol. Arabinose reductase (EC 1.1.1.2, 1.1.1.21), encoded by WP_091865681.1.
- H2O + Formamide -> Formate + Ammonium in the cytosol. FORAMD (EC 3.5.1.49), encoded by WP_091868028.1.
- 3 H2O + Alpha L Arabinan -> 3 L-Arabinose in the extracellular space. Alpha N arabinofuranosidase, encoded by WP_091873212.1.
- 2-Methylcitrate <-> Methylisocitrate in the cytosol. Methyl cis aconitase, no gene assigned.
- 2 H2O + Dextrin -> 2 D-Glucose in the cytosol. Maltodextrin glucosidase  dextrin, encoded by WP_091874390.1.
- Beta D glucose 6 phosphate <-> Beta D Glucose 1 phosphate in the cytosol. B phosphoglucomutase (EC 5.4.2.6), encoded by WP_091864615.1.